Organism: Citrus clementina
Source: MapMan bin assignment (PLAZA 5.0)

Genes assigned to this bin (2):
- LOC18033052 (glutathione reductase, cytosolic)
- LOC18049450 (glutathione reductase, chloroplastic)

MapMan bin: Redox homeostasis > ascorbate-based redox regulation > glutathione reductase (GR)
Identifier: 10.5.4
Parent bin: Redox homeostasis > ascorbate-based redox regulation
